ABC transporters - Photorhabdus akhurstii
KEGG pathway pakh02010
Organism: Photorhabdus akhurstii (Prokaryotes > Bacteria > Enterobacteria > Photorhabdus)
Projected from a reference pathway through KEGG orthologs, so not all of it need apply to this organism.
Class: Environmental Information Processing > Membrane transport

Interactions and regulation (reference wiring, genes placed by orthology):
Sulfate/Thiosulfate is linked to the complex of B0X70_07065 [cysA] + B0X70_07060 [cysW] + B0X70_07055 [cysU] + B0X70_07050 [cysP] (relation type not given).
Orthophosphate is linked to the complex of B0X70_00920 [pstB] + B0X70_00915 [pstA] + B0X70_00910 [pstC] + B0X70_00905 [pstS] (relation type not given).
Taurine is linked to the complex of tauB + B0X70_01910 [tauC] + B0X70_01900 [tauA] (relation type not given).
Alkanesulfonate is linked to B0X70_09200 [ssuC] (relation type not given).
L-Arginine is linked to the complex of B0X70_08255 [artP] + B0X70_08245 [artQ] + artM + B0X70_08250 [artI] (relation type not given).
L-Glutamate/L-Aspartate is linked to the complex of artP + B0X70_06650 [gltJ] + B0X70_06645 [gltK] + B0X70_06655 [gltI] (relation type not given).
Thiamine is linked to the complex of B0X70_03575 [thiQ] + thiP + B0X70_03585 [thiB] (relation type not given).
Fe3+ is linked to the complex of fbpC + B0X70_04510 [afuB] + B0X70_04515 [afuA] (relation type not given).
Molybdate is linked to the complex of B0X70_07695 [modF] + B0X70_07720 [modC] + modB + B0X70_07710 [modA] (relation type not given).
L-Cystine is linked to the complex of B0X70_22610 [tcyC] + B0X70_22605 [tcyB] + B0X70_22600 [tcyA]/B0X70_22615 [tcyA] (relation type not given).
Lipoprotein is linked to the complex of lolD + B0X70_14335 [lolC_E_F]/B0X70_14345 [lolC_E_F] (relation type not given).
Lipopolysaccharide is linked to the complex of B0X70_20610 [lptB] + B0X70_22575 [lptG] + B0X70_22580 [lptF] (relation type not given).
Maltose/Maltodextrin is linked to the complex of B0X70_02170 [malK] + malG + B0X70_02180 [malF] + B0X70_02175 [malE] (relation type not given).
Betaine/Choline/L-Proline is linked to the complex of B0X70_06535 [proV] + B0X70_06530 [proW] + B0X70_06525 [proX] (relation type not given).
Galactose oligosaccharide/Cyclomaltodextrin/Maltodextrin is linked to B0X70_02170 [malK] (relation type not given).
L-Valine/L-Leucine/L-Isoleucine is linked to the complex of livF + livG + livM + B0X70_20805 [livH] + B0X70_20810 [livK] (relation type not given).
Mannitol/D-Sorbitol is linked to B0X70_02170 [malK] (relation type not given).
D-Methionine is linked to the complex of B0X70_03970 [metN] + B0X70_03965 [metI] + metQ (relation type not given).
Oligopeptide is linked to the complex of B0X70_12590 [oppF] + oppD + B0X70_12600 [oppC] + oppB + B0X70_11395 [oppA] group (B0X70_11395 [oppA], B0X70_12095 [oppA], B0X70_12610 [oppA], B0X70_12615 [oppA], B0X70_13090 [oppA]) (relation type not given).
Dipeptide/Heme/5-Aminolevulinate is linked to the complex of dppF + B0X70_01400 [dppD] + B0X70_01395 [dppC] + B0X70_01390 [dppB] + B0X70_01385 [dppA] (relation type not given).
alpha,alpha-Trehalose/Maltose is linked to B0X70_02170 [malK] (relation type not given).
Fe(III)dicitrate is linked to the complex of fecB + fecC + B0X70_22495 [fecE] + fecD (relation type not given).
Phospholipid is linked to the complex of B0X70_20580 [mlaF] + B0X70_20575 [mlaE] + B0X70_20565 [mlaC] + B0X70_20570 [mlaD] (relation type not given).
Vitamin B12 is linked to the complex of B0X70_13560 [btuD] + B0X70_13565 [btuC] + B0X70_04875 [btuF] (relation type not given).
Coelichelin/Fe-enterobactin is linked to the complex of B0X70_23355 [fagD] + B0X70_23360 [fepD] + B0X70_23370 [fepC] + B0X70_23365 [fepG] (relation type not given).
Zinc cation is linked to the complex of B0X70_10975 [znuC] + B0X70_10970 [znuB] + B0X70_10980 [znuA] (relation type not given).
Fe2+/Manganese is linked to the complex of B0X70_13620 [sitB] + B0X70_13630 [sitD] + B0X70_13625 [sitC] + B0X70_13615 [sitA] (relation type not given).
AI-2/D-Ribose/D-Xylose is linked to the complex of B0X70_00265 [rbsA] + B0X70_00270 [rbsC] + B0X70_00275 [rbsB] (relation type not given).
Biotin is linked to the complex of B0X70_19160 [bioN] + B0X70_19165 [bioM] + B0X70_19155 [bioY] (relation type not given).
AI-2 is linked to the complex of B0X70_16195 [lsrA] + B0X70_16205 [lsrD] + B0X70_16200 [lsrC] + B0X70_16210 [lsrB] (relation type not given).
Biotin is linked to B0X70_19155 [bioY] (relation type not given).

Genes:
B0X70_07050: thiosulfate transporter subunit [K02048]
B0X70_24210: sulfate transporter subunit [K23163]
B0X70_07055: sulfate ABC transporter permease subunit CysT [K02046]
B0X70_07060: sulfate ABC transporter permease subunit CysW [K02047]
B0X70_07065: sulfate ABC transporter ATP-binding protein [K02045; EC 7.3.2.3]
B0X70_01900: taurine ABC transporter substrate-binding protein [K15551]
B0X70_01910: taurine transporter subunit [K15552]
tauB (B0X70_01905): taurine transporter ATP-binding subunit [K10831; EC 7.6.2.7]
B0X70_09200: hypothetical protein [K15554]
B0X70_07710: molybdate ABC transporter substrate-binding protein [K02020]
modB (B0X70_07715): molybdate ABC transporter permease [K02018]
B0X70_07720: molybdenum ABC transporter ATP-binding protein [K02017; EC 7.3.2.5]
B0X70_07695: molybdate ABC transporter ATP-binding protein ModF [K05776]
B0X70_04515: hypothetical protein [K02012]
B0X70_04510: iron ABC transporter permease [K02011]
fbpC (B0X70_04505): ABC transporter ATP-binding protein [K02010; EC 7.2.2.7]
B0X70_03585: thiamine ABC transporter substrate binding subunit [K02064]
thiP (B0X70_03580): thiamine/thiamine pyrophosphate ABC transporter permease ThiP [K02063]
B0X70_03575: thiamine ABC transporter ATP-binding protein [K02062; EC 7.6.2.15]
B0X70_06525: glycine betaine ABC transporter substrate-binding protein [K02002]
B0X70_06530: proline/betaine ABC transporter permease ProW [K02001]
B0X70_06535: glycine betaine/L-proline ABC transporter ATP-binding protein [K02000; EC 7.6.2.9]
B0X70_02175: maltose ABC transporter substrate-binding protein MalE [K10108]
B0X70_02180: maltose ABC transporter permease MalF [K10109]
malG (B0X70_02185): maltose transporter permease [K10110]
B0X70_02170: ABC transporter ATP-binding protein [K10111; EC 7.5.2.-]
B0X70_20565: phospholipid-binding protein MlaC [K07323]
B0X70_20570: outer membrane lipid asymmetry maintenance protein MlaD [K02067]
B0X70_20575: ABC transporter permease [K02066]
B0X70_20560: anti-sigma
B0X70_20580: phospholipid ABC transporter ATP-binding protein MlaF [K02065]
B0X70_00275: D-ribose ABC transporter substrate-binding protein RbsB [K10439]
B0X70_00270: ribose ABC transporter permease [K10440]
B0X70_00265: ribose ABC transporter ATP-binding protein RbsA [K10441; EC 7.5.2.7]
B0X70_00260: D-ribose pyranase [K06726; EC 5.4.99.62]
B0X70_00905: phosphate ABC transporter substrate-binding protein PstS [K02040]
B0X70_00910: phosphate ABC transporter permease subunit PstC [K02037]
B0X70_00915: phosphate ABC transporter, permease protein PstA [K02038]
B0X70_00920: phosphate ABC transporter ATP-binding protein [K02036; EC 7.3.2.1]
B0X70_08250: arginine ABC transporter substrate-binding protein [K09997]
artM (B0X70_08240): arginine transporter permease subunit ArtM [K09998]
B0X70_08245: arginine transporter permease subunit ArtQ [K09999]
B0X70_08255: arginine ABC transporter ATP-binding protein ArtP [K10000; EC 7.4.2.1]
B0X70_06655: glutamate/aspartate ABC transporter substrate-binding protein [K10001]
B0X70_06645: amino acid ABC transporter permease [K10002]
B0X70_06650: amino acid ABC transporter permease [K10003]
artP (B0X70_06640): arginine transporter ATP-binding subunit [K10004; EC 7.4.2.1]
B0X70_22600: amino acid ABC transporter substrate-binding protein [K02424]
B0X70_22615: amino acid ABC transporter substrate-binding protein [K02424]
B0X70_22605: cysteine ABC transporter permease [K10009]
B0X70_22610: ATP-binding protein [K10010; EC 7.4.2.1]
B0X70_20810: branched chain amino acid ABC transporter substrate-binding protein [K01999]
B0X70_20805: branched-chain amino acid ABC transporter permease LivH [K01997]
livM (B0X70_20800): high-affinity branched-chain amino acid ABC transporter permease LivM [K01998]
livG (B0X70_20795): high-affinity branched-chain amino acid ABC transporter ATP-binding protein LivG [K01995]
livF (B0X70_20790): branched-chain amino acid ABC transporter ATP-binding protein [K01996]
metQ (B0X70_03960): methionine ABC transporter substrate-binding protein MetQ [K02073]
B0X70_03965: DL-methionine transporter permease subunit [K02072]
B0X70_03970: D-methionine ABC transporter, ATP-binding protein [K02071]
B0X70_11395: oligopeptide ABC transporter substrate-binding protein OppA [K15580]
B0X70_12095: oligopeptide ABC transporter substrate-binding protein OppA [K15580]
B0X70_12610: oligopeptide ABC transporter substrate-binding protein OppA [K15580]
B0X70_12615: oligopeptide ABC transporter substrate-binding protein OppA [K15580]
B0X70_13090: oligopeptide ABC transporter substrate-binding protein OppA [K15580]
oppB (B0X70_12605): oligopeptide transporter permease [K15581]
B0X70_12600: peptide ABC transporter permease [K15582]
oppD (B0X70_12595): ABC transporter ATP-binding protein [K15583]
B0X70_12590: oligopeptide ABC transporter ATP-binding protein OppF [K10823]
B0X70_01385: ABC transporter substrate-binding protein [K12368]
B0X70_01390: dipeptide ABC transporter permease DppB [K12369]
B0X70_01395: dipeptide ABC transporter permease DppC [K12370]
B0X70_01400: dipeptide ABC transporter ATP-binding protein [K12371]
dppF (B0X70_01405): dipeptide ABC transporter ATP-binding protein [K12372]
B0X70_13135: peptide ABC transporter substrate-binding protein SapA [K19226]
B0X70_13140: antimicrobial peptide ABC transporter permease SapB [K19227]
B0X70_13145: antimicrobial peptide ABC transporter permease SapC [K19228]
B0X70_13150: ABC transporter ATP-binding protein [K19229]
B0X70_13155: ABC transporter ATP-binding protein [K19230]
fecB (B0X70_22480): iron-dicitrate transporter substrate-binding subunit [K23181]
fecD (B0X70_22490): iron-dicitrate transporter subunit FecD [K23182]
fecC (B0X70_22485): iron-dicitrate transporter permease subunit [K23183]
B0X70_22495: ferric citrate ABC transporter ATP-binding protein FecE [K23184; EC 7.2.2.18]
B0X70_23355: iron-siderophore ABC transporter substrate-binding protein [K25286]
B0X70_23360: iron ABC transporter permease [K23186]
B0X70_23365: iron ABC transporter permease [K23187]
B0X70_23370: iron-enterobactin transporter ATP-binding protein [K23188; EC 7.2.2.17, 7.2.2.-]
B0X70_04875: vitamin B12 ABC transporter substrate-binding protein BtuF [K06858]
B0X70_13565: vitamin B12 ABC transporter permease BtuC [K06073]
B0X70_13560: vitamin B12 ABC transporter ATP-binding protein BtuD [K06074; EC 7.6.2.8]
B0X70_10980: zinc ABC transporter substrate-binding protein [K09815]
B0X70_10970: zinc ABC transporter permease [K09816]
B0X70_10975: zinc ABC transporter ATP-binding protein ZnuC [K09817; EC 7.2.2.20]
B0X70_13615: metal ABC transporter substrate-binding protein [K11604]
B0X70_13625: hypothetical protein [K11605]
B0X70_13630: iron ABC transporter permease [K11606]
B0X70_13620: iron ABC transporter permease [K11607]
B0X70_19155: biotin transporter BioY [K03523]
B0X70_19160: cobalt ABC transporter permease [K16783]
B0X70_19165: cobalt ABC transporter ATP-binding protein [K16784; EC 7.6.2.-]
B0X70_16210: autoinducer 2 ABC transporter substrate-binding protein [K10555]
B0X70_16200: autoinducer 2 ABC transporter permease LsrC [K10556]
B0X70_16205: autoinducer 2 import system permease LsrD [K10557]
B0X70_16195: autoinducer 2 ABC transporter ATP-binding protein LsrA [K10558]
B0X70_14335: lipoprotein-releasing system transmembrane protein LolE [K09808]
B0X70_14345: outer membrane-specific lipoprotein transporter subunit LolC [K09808]
lolD (B0X70_14340): lipoprotein ABC transporter ATP-binding protein LolD [K09810; EC 7.6.2.-]
B0X70_22580: LPS export ABC transporter permease LptF [K07091]
B0X70_22575: lipopolysaccharide ABC transporter permease LptG [K11720]
B0X70_20610: ABC transporter ATP-binding protein [K06861; EC 7.5.2.5]
B0X70_20835: cell division protein FtsX [K09811]
B0X70_20840: cell division ATP-binding protein FtsE [K09812]
B0X70_11855: ABC transporter permease [K14698; EC 7.-.-.-]
B0X70_11860: ABC transporter permease [K14698; EC 7.-.-.-]
B0X70_08490: lipid ABC transporter permease/ATP-binding protein [K11085; EC 7.5.2.6]
B0X70_19220: multidrug ABC transporter permease/ATP-binding protein [K18889]
B0X70_19215: multidrug ABC transporter permease/ATP-binding protein [K18890]
B0X70_16450: hypothetical protein [K13409]
B0X70_16640: hypothetical protein [K13409]
B0X70_03755: type I secretion system permease/ATPase [K12536]
B0X70_08300: cysteine/glutathione ABC transporter ATP-binding protein/permease CydC [K16012]
B0X70_08305: cysteine/glutathione ABC transporter permease/ATP-binding protein CydD [K16013]
B0X70_08270: MacB family efflux pump subunit [K05685; EC 7.6.2.-]
B0X70_13920: ABC transporter [K05685; EC 7.6.2.-]
B0X70_13925: ABC transporter [K05685; EC 7.6.2.-]
